Pyrimidine biosynthesis in Vagococcus penaei CD276T

Genome GCF_001998885.1 (Bacilli); 8 of 10 orthologous groups present.

- PyrB, Asparta (COG0540; Hte carbamoyltransferase, catalytic subunit): BW732_RS00430 (WP_077274940.1, 308 aa)
- AllB, Dihydroorotase (COG0044; EC 3.5.2.3): BW732_RS00435 (WP_077274941.1, 429 aa), BW732_RS07790 (WP_077276217.1, 455 aa)
- PyrD, Dihydroorotate dehydrogenase (COG0167; EC 1.3.5.2): BW732_RS00455 (WP_077274945.1, 306 aa)
- PyrE, Orotate phosphoribosyltransferase (COG0461; EC 2.4.2.10): BW732_RS00465 (WP_077274947.1, 208 aa)
- PyrF, Orotidine-5'-phosphate decarboxylase (COG0284; EC 4.1.1.23): BW732_RS00460 (WP_077274946.1, 237 aa)
- Adk, Adenylate kinase (COG0563; EC 2.7.4.3): BW732_RS01455 (WP_077275121.1, 172 aa), BW732_RS01720 (WP_077275167.1, 184 aa), BW732_RS05965 (WP_077275916.1, 217 aa)
- PyrH, Uridylate kinase (COG0528; EC 2.7.4.22): BW732_RS02515 (WP_077275315.1, 240 aa)
- PyrG, CTP synthase (UTP-ammonia lyase) (COG0504; EC 6.3.4.2): BW732_RS01620 (WP_077275151.1, 534 aa)
Not found in this genome: PyrC (COG0418), Ndk (COG0105)
